Organism: Bartonella henselae str. Houston-1. Proteins placed by automatic annotation (unreviewed entries).

Other members. Genes: metK (BH02200, A0A0H3M4J0)

Pathway: S-adenosyl-L-methionine biosynthesis (amino-acid biosynthesis) in Bartonella henselae str. Houston-1.
